L-arginine degradation via ADI pathway in Paenibacillus oralis

Class: Amino-acid degradation. Proteins placed by automatic annotation (unreviewed entries).

Sub-pathway: carbamoyl phosphate from L-arginine
Step 1 of 2: arginine deiminase (EC 3.5.3.6). Genes: arcA (EHV15_31575, A0A3P3U9D5)
  L-arginine + H2O = L-citrulline + NH4(+) [RHEA:19597]
